Organism: Nocardioides psychrotolerans. Proteins placed by automatic annotation (unreviewed entries).

Member: glucosamine-1-phosphate N-acetyltransferase (EC 2.3.1.157); UDP-N-acetylglucosamine diphosphorylase (EC 2.7.7.23). Genes: glmU (SAMN05216561_10734, A0A1I3H500)
  alpha-D-glucosamine 1-phosphate + acetyl-CoA = N-acetyl-alpha-D-glucosamine 1-phosphate + CoA + H(+) [RHEA:13725]
  N-acetyl-alpha-D-glucosamine 1-phosphate + UTP + H(+) = UDP-N-acetyl-alpha-D-glucosamine + diphosphate [RHEA:13509]

Pathway: LPS lipid A biosynthesis (bacterial outer membrane biogenesis) in Nocardioides psychrotolerans.
